# RNA biosynthesis > RNA polymerase II-dependent transcription > RNA polymerase-II assembly and nuclear import > nuclear import factor (RIMA)

Organism: Digitaria exilis
Source: MapMan bin assignment (PLAZA 5.0)

Genes assigned to this bin (2):
- Dexi3A01G0010280
- Dexi3B01G0010460

Identifier: 15.3.1.2
Parent bin: RNA biosynthesis > RNA polymerase II-dependent transcription > RNA polymerase-II assembly and nuclear import
